Non-phosphorylated Entner-Doudoroff pathway in Poseidonibacter parvus LPB0137

Genome GCF_001956695.1 (Campylobacterota); 3 of 11 orthologous groups present.

- CutA, Glyceraldehyde dehydrogenase large chain (COG1529; EC 1.2.99.8): LPB137_RS00980 (WP_076083188.1, 709 aa)
  D-glyceraldehyde + A + H2O = (R)-glycerate + AH2 + H(+)
- CutC, Glyceraldehyde dehydrogenase small chain (COG2080; EC 1.2.99.8): LPB137_RS00985 (WP_076083190.1, 151 aa)
  D-glyceraldehyde + A + H2O = (R)-glycerate + AH2 + H(+)
- GckA, Glycerate 2-kinase (COG2379; EC 2.7.1.165): LPB137_RS09720 (WP_076087506.1, 428 aa)
  (R)-glycerate + ATP = (2R)-2-phosphoglycerate + ADP + H(+)
Not found in this genome: Gdh (COG1063), Gld (COG2303), Gnl (COG3386), GntK (COG3265), GntF (COG1070), Gad (COG4948), CutB (COG1319), GarK (COG1929)
